D-alanine biosynthesis in Anaerobacillus alkalilacustris

Class: Amino-acid biosynthesis. Proteins placed by automatic annotation (unreviewed entries).

Sub-pathway: D-alanine from L-alanine
Step 1 of 1: alanine racemase (EC 5.1.1.1). Genes: BKP37_06695 (A0A1S2LRK7)
  L-alanine = D-alanine [RHEA:20249]
